Organism: Quercus suber

Inferred computationally, by protein orthology, from the curated rice pathway; names of forms and residue numbers follow that pathway's proteins.

Steps in order:

Reaction 1: Phenylalanine ammonia-lyase
L-Phe -> NH3 + trans-cinnamate
Takes place in: cytosol
Catalysed by: Homologues of phenylalanine ammonia-lyase (LOC_OS04G43760.1), phenylalanine ammonia-lyase activity (EC 4.3.1.24)
Where:
  L-Phe = L-phenylalanine zwitterion
  trans-cinnamate = trans-cinnamic acid
  Homologues of phenylalanine ammonia-lyase (LOC_OS04G43760.1) = any of gene-CFP56_47617, gene-CFP56_14971, gene-CFP56_14969
Follows, from another pathway: aromatic amino acid transferase
Next: step 2

Reaction 2: Trans-cinnamate 4-monooxygenase
trans-cinnamate + O2 + NADPH + H+ -> H2O + NADP+ + 4-coumarate
Takes place in: cytosol
Catalysed by: Homologues of cytochrome P450 (LOC_OS05G25640.1), trans-cinnamate 4-monooxygenase activity (EC 1.14.14.91)
Where:
  4-coumarate = trans-4-coumaric acid
  Homologues of cytochrome P450 (LOC_OS05G25640.1) = any of gene-CFP56_21473, LOC112005113

Participating genes (5): LOC112005113, gene-CFP56_14969, gene-CFP56_14971, gene-CFP56_21473, gene-CFP56_47617

These steps make up the pathway: Phenylpropanoid biosynthesis, initial reactions
Plant Reactome R-QSU-1119582; GO: coumarin biosynthetic process (GO:0009805)

Parent pathway: Secondary metabolism